Organism: Oryza sativa Japonica Group
Source: MapMan bin assignment (MapMan store resource 541)

Genes assigned to this bin (3):
- LOC112937482 (egg cell-secreted protein 1.3)
- LOC4332540 (egg cell-secreted protein 1.3)
- LOC4349877 (egg cell-secreted protein 1.2)

MapMan bin: Plant reproduction > fertilization > gamete interaction factor (EC1)
Identifier: 28.3.5
Parent bin: Plant reproduction > fertilization
